Sobic.003G367100 targets
Sorghum bicolor, PlantRegMap

Method: promoter motif matches that lie in conserved elements or pass the FunTFBS conservation filter

Targets with a functional binding site (FunTFBS) (11):
Sobic.004G218400, Sobic.003G171950, Sobic.004G152700, Sobic.001G334600, Sobic.005G178700, Sobic.001G274400, Sobic.008G001400, Sobic.010G212200, Sobic.001G310800, Sobic.002G182500, Sobic.009G143100

Targets with a motif in a conserved element (76):
Sobic.002G039301, Sobic.004G030200, Sobic.006G160700, Sobic.004G026300, Sobic.002G288000, Sobic.008G160300, Sobic.007G179266, Sobic.006G146700, Sobic.001G111366, Sobic.010G206400, Sobic.009G154300, Sobic.003G106300, Sobic.002G045800, Sobic.003G094900, Sobic.004G065000, Sobic.001G409300, Sobic.001G379000, Sobic.001G039200, Sobic.001G293633, Sobic.006G126800, Sobic.004G068750, Sobic.005G067800, Sobic.010G220700, Sobic.001G256900, Sobic.009G214700,
Sobic.004G270300, Sobic.003G166400, Sobic.007G013300, Sobic.001G332500, Sobic.007G227100, Sobic.003G296100, Sobic.004G242900, Sobic.003G099232, Sobic.004G139900, Sobic.004G022300, Sobic.002G111100, Sobic.003G319800, Sobic.001G220000, Sobic.004G270200, Sobic.004G257600, Sobic.001G058600, Sobic.001G164500, Sobic.001G248600, Sobic.009G144050, Sobic.003G183800, Sobic.001G507200, Sobic.001G183100, Sobic.006G124700, Sobic.006G078500, Sobic.007G202600,
Sobic.008G088400, Sobic.004G048000, Sobic.010G229200, Sobic.003G088800, Sobic.008G041900, Sobic.002G337100, Sobic.009G011050, Sobic.001G079900, Sobic.001G371100, Sobic.001G093400, Sobic.001G411800, Sobic.003G211200, Sobic.001G526500, Sobic.003G276700, Sobic.002G271600, Sobic.007G202540, Sobic.002G429300, Sobic.006G261650, Sobic.001G091100, Sobic.009G216800, Sobic.004G009900, Sobic.001G348600, Sobic.005G067500, Sobic.003G445600, Sobic.009G138300,
Sobic.003G355500
